Organism: Mus musculus (translated from human by orthology)
Evidence: text mining, prediction, high-throughput screens or automatic expansion of pathway diagrams; not curated as such by hand

Text-mined or predicted regulation:
1. Bcl6 (B-cell lymphoma 6 protein homolog) induces transcription of [this gene product] [ExTRI; PMID 17125145]
2. Elf4 (ETS-related transcription factor Elf-4) induces transcription of [this gene product] [ExTRI; PMID 21118521]
3. Esr1 (Estrogen receptor) induces transcription of [this gene product] [ExTRI; PMID 22753943]
4. Foxp1 induces transcription of [this gene product] [ExTRI; PMID 25238097]
5. Prdm1 (PR domain zinc finger protein 1) induces transcription of [this gene product] [GEREDB; PMID 17182561]
6. Runx1 induces transcription of [this gene product] [ExTRI, PAZAR, DoRothEA confidence D; PMID 17325341]
7. Transcription factors without a cited paper, each regulates transcription of [this gene product]: Ctcf, Foxa1, Hnf4a [PAZAR, DoRothEA confidence D]

Target: Gzmb
Identifier: P04187
Protein name: Granzyme B(G,H)